Protein lipoylation via endogenous pathway in Pelovirga terrestris

Class: Protein modification. Proteins placed by automatic annotation (unreviewed entries).

Sub-pathway: protein N(6)-(lipoyl)lysine from octanoyl-[acyl-carrier-protein]
Step 1 of 2: lipoyl(octanoyl) transferase (EC 2.3.1.181). Genes: lipB (ICT70_02475, A0A8J6UQR6)
  octanoyl-[ACP] + L-lysyl-[protein] = N(6)-octanoyl-L-lysyl-[protein] + holo-[ACP] + H(+) [RHEA:17665]
Step 2 of 2: lipoyl synthase (EC 2.8.1.8). Genes: lipA (ICT70_03325, A0A8J6QWH1)
  [[Fe-S] cluster scaffold protein carrying a second [4Fe-4S](2+) cluster] + N(6)-octanoyl-L-lysyl-[protein] + 2 oxidized [2Fe-2S]-[ferredoxin] + 2 S-adenosyl-L-methionine + 4 H(+) = [[Fe-S] cluster scaffold protein] + N(6)-[(R)-dihydrolipoyl]-L-lysyl-[protein] + 4 Fe(3+) + 2 hydrogen sulfide + 2 5'-deoxyadenosine + 2 L-methionine + 2 reduced [2Fe-2S]-[ferredoxin] [RHEA:16585]
